L-threonine degradation via oxydo-reductase pathway in Dyella solisilvae

Class: Amino-acid degradation. Proteins placed by automatic annotation (unreviewed entries).

Sub-pathway: glycine from L-threonine
Step 1 of 2: L-threonine 3-dehydrogenase (EC 1.1.1.103). Genes: tdh (DVT68_13490, A0A370K6Q5)
  L-threonine + NAD(+) = (2S)-2-amino-3-oxobutanoate + NADH + H(+) [RHEA:13161]
Step 2 of 2: glycine C-acetyltransferase (EC 2.3.1.29). Genes: kbl (DVT68_13480, A0A370K613)
  glycine + acetyl-CoA = (2S)-2-amino-3-oxobutanoate + CoA [RHEA:20736]
